Organism: Micromonospora avicenniae. Proteins placed by automatic annotation (unreviewed entries).

Sub-pathway: cob(II)yrinate a,c-diamide from precorrin-2 (aerobic route)
Step 9 of 10: hydrogenobyrinic acid a,c-diamide synthase (glutamine-hydrolyzing) (EC 6.3.5.9). Genes: cobB (SAMN05444858_115106, A0A1N7D873)
  hydrogenobyrinate + 2 L-glutamine + 2 ATP + 2 H2O = hydrogenobyrinate a,c-diamide + 2 L-glutamate + 2 ADP + 2 phosphate + 2 H(+) [RHEA:12544]

Sub-pathway: cob(II)yrinate a,c-diamide from sirohydrochlorin (anaerobic route)
Step 6 of 10: cobalt-precorrin-5B (C(1))-methyltransferase (EC 2.1.1.195). Genes: cbiD (SAMN05444858_115103, A0A1N7D7U1)
  Co-precorrin-5B + S-adenosyl-L-methionine = Co-precorrin-6A + S-adenosyl-L-homocysteine [RHEA:26285]

Sub-pathway: adenosylcobalamin from cob(II)yrinate a,c-diamide
Step 2 of 7: corrinoid adenosyltransferase (EC 2.5.1.17). Genes: SAMN05444858_1137 (A0A1N7CEZ7)
  2 cob(II)yrinate a,c diamide + reduced [electron-transfer flavoprotein] + 2 ATP = 2 adenosylcob(III)yrinate a,c-diamide + 2 triphosphate + oxidized [electron-transfer flavoprotein] + 3 H(+) [RHEA:11528]
  2 cob(II)alamin + reduced [electron-transfer flavoprotein] + 2 ATP = 2 adenosylcob(III)alamin + 2 triphosphate + oxidized [electron-transfer flavoprotein] + 3 H(+) [RHEA:28671]
Step 5 of 7: adenosylcobinamide-phosphate guanylyltransferase (EC 2.7.7.62); adenosylcobinamide kinase (EC 2.7.1.156). Genes: SAMN05444858_102380 (A0A1N6SSM9)
  adenosylcob(III)inamide phosphate + GTP + H(+) = adenosylcob(III)inamide-GDP + diphosphate [RHEA:22712]
  adenosylcob(III)inamide + GTP = adenosylcob(III)inamide phosphate + GDP + H(+) [RHEA:15765]
  adenosylcob(III)inamide + ATP = adenosylcob(III)inamide phosphate + ADP + H(+) [RHEA:15769]
Step 7 of 7: adenosylcobinamide-GDP ribazoletransferase (EC 2.7.8.26). Genes: cobS (SAMN05444858_102381, A0A1N6SSW6)
  alpha-ribazole 5'-phosphate + adenosylcob(III)inamide-GDP = adenosylcob(III)alamin 5'-phosphate + GMP + H(+) [RHEA:23560]
  alpha-ribazole + adenosylcob(III)inamide-GDP = adenosylcob(III)alamin + GMP + H(+) [RHEA:16049]

Not placed at a step:
Other members. Genes: cbiN (SAMN05444858_104225, A0A1N6VSD7), cbiM (SAMN05444858_104226, A0A1N6VSG3), cobD (SAMN05444858_114100, A0A1N7CXN9), cobQ (SAMN05444858_114101, A0A1N7CXW3), SAMN05444858_11599 (A0A1N7D7F8), SAMN05444858_115101 (A0A1N7D7J6), SAMN05444858_115102 (A0A1N7D7S4), SAMN05444858_115104 (A0A1N7D802), SAMN05444858_115105 (A0A1N7D863)

Pathway: adenosylcobalamin biosynthesis (cofactor biosynthesis) in Micromonospora avicenniae.
